Siroheme biosynthesis in Lachnellula cervina

Class: Porphyrin-containing compound metabolism. Proteins placed by automatic annotation (unreviewed entries).

Sub-pathway: sirohydrochlorin from precorrin-2
Step 1 of 1: precorrin-2 dehydrogenase (EC 1.3.1.76). Genes: met8 (LCER1_G004067, A0A7D8URT2)
  precorrin-2 + NAD(+) = sirohydrochlorin + NADH + 2 H(+) [RHEA:15613]
